Organism: Oceanobacillus zhaokaii. Proteins placed by automatic annotation (unreviewed entries).

Sub-pathway: D-fructose 6-phosphate from D-ribulose 5-phosphate and formaldehyde
Step 1 of 2: 3-hexulose-6-phosphate synthase (EC 4.1.2.43). Genes: hxlA (CUC15_15170, A0A345PJK9)
  D-ribulose 5-phosphate + formaldehyde = D-arabino-hex-3-ulose 6-phosphate [RHEA:25201]

Pathway: formaldehyde assimilation via RuMP pathway (one-carbon metabolism) in Oceanobacillus zhaokaii.
